Organism: Mycolicibacterium duvalii. Proteins placed by automatic annotation (unreviewed entries).

Other members. Genes: rmlD (MDUV_28130, A0A7I7K1M0)

Pathway: dTDP-L-rhamnose biosynthesis (carbohydrate biosynthesis) in Mycolicibacterium duvalii.
